Exchange and demand reactions in Blautia schinkii DSM 10518
Subsystem of EMBL GEMs Blautia schinkii DSM 10518, a genome-scale metabolic model of Blautia schinkii DSM 10518. It holds 170 reactions.

Boundary reactions, extracellular space, both ways: (R)-Propane-1,2-diol; (S)-Propane-1,2-diol; D-Glucose; H2O; H+; 2 Hydroxymethyl phenol; 2-Phosphoglycolate; L-Leucine; 3 Hydroxyphenylacetic acid; 4-Aminobenzoate; 4-Hydroxybenzaldehyde; 4-Hydroxy-benzyl alcohol; L-Alanine; Chloride; L-alanine-D-glutamate-meso-2,6-diaminoheptanedioate-D-alanine; Dextrin; L-Arabinose; Alpha-L-Arabinan (3 subunits); L Arabinitol; 4-Aminobutanoate; Acetaldehyde; Acetate; Choline; Phosphate; Riboflavin; Ammonium; Adenine; L-Malate; L-Cysteine; D-Alanine; L-Threonine; L-Arginine; Cys-Gly; Maltose; Maltotriose; N-Acetyl-D-glucosamine(anhydrous)N-Acetylmuramic acid; D Arabinose; Fe3+; Arbutin; L-Lysine; L-Aspartate; Potassium; L-Proline; Beta-Alanine; Cellobiose; Methanol; Alpha Methyl D glucoside; Beta Methylglucoside; R R 2 3 Butanediol; Butanol; Butyrate (n-C4:0); Benzoate; Calcium; 1,5-Diaminopentane; Choline sulfate; N,N'-diacetylchitobiose; Citrate; Magnesium; Mn2+; Co2+; Zinc; Succinate; Formate; Oxalate; CO2; Carbon monoxide; Cu2+; O2; L-Glutamate; Decanoate (n-C10:0); Deoxyribose; D-Serine; Ethanolamine; Ethanol; H2; Formaldehyde; Fe2+; Enterochelin; Fe-enterobactin; D-Fructose; L-Fucose; Fumarate; Sn-Glycero-3-phosphoethanolamine; Glycerophosphoglycerol; D-Galactose; D-Galactarate; Galactitol; D-Gluconate; D Gluconate; D-Glucuronate; Beta-1,3/1,4-glucan (Barley, n=6, Glc beta1->3,4 Glc); Beta-1,3/1,4-glucan (Barley, n=4, Glc beta1->3,4 Glc); Glycerol 3-phosphate; D-Glyceraldehyde; Glycine betaine; Glycolate; Glycerol; Guanine; Hydrogen sulfide; Protoheme; 4-Hydroxyphenylacetate; Hydroquinone; Hypoxanthine; Hexanoate (n-C6:0); Isobutyrate; Indole 3 acetaldehyde; L-Idonate; L-Isoleucine; Myo-Inositol; Alpha L Arabinan; Lactose; L-Lactate; Laminaribiose; L-Lyxose; Maltotetraose; D-Mannose 1-phosphate; Mannotetraose; Two linked disacharide pentapeptide murein units (uncrosslinked, middle of chain); Two disacharide linked murein units, pentapeptide crosslinked tetrapeptide (A2pm->D-ala) (middle of chain); Three disacharide linked murein units (pentapeptide crosslinked tetrapeptide (A2pm->D-ala) tetrapeptide corsslinked tetrapeptide (A2pm->D-ala)) (middle of chain); Two disacharide linked murein units, tetrapeptide corsslinked tetrapeptide (A2pm->D-ala) (middle of chain); Three disacharide linked murein units (tetrapeptide crosslinked tetrapeptide (A2pm->D-ala) & tetrapeptide corsslinked tetrapeptide (A2pm->D-ala)) (middle of chain); Two linked disacharide pentapeptide and tetrapeptide murein units (uncrosslinked, middle of chain); Two linked disacharide tetrapeptide murein units (uncrosslinked, middle of chain); Two linked disacharide tetrapeptide and tripeptide murein units (uncrosslinked, middle of chain); Two linked disacharide pentapeptide and tripeptide murein units (uncrosslinked, middle of chain); Melibiose; Molybdate; Undecaprenyl diphosphate; Methanesulfonate; Nicotinamide; Nitrite; Nitrate; Undecaprenyl diphosphate galactose-rhamnose-mannose-abequose-acetyl; Octanoate (n-C8:0); Phenylacetic acid; (R)-Pantothenate; Propanal; Propionate (n-C3:0); L-Prolinylglycine; Putrescine; Pyruvate; Sulfate; L-Valine; Raffinose; Ribitol; Spermidine; Urea; D-Ribose; L-Rhamnose.
Boundary reactions, extracellular space, both ways: Salmochelin-S4; Salicin; D-Sorbitol; Sulfite; Sulfur; Sucrose; Toluene; Thiosulfate; Undecaprenyl phosphate; Uracil; Xanthine; Xylan (4 backbone units, 1 glcur side chain); Xylotriose; D-Xylose; Xylobiose.
Boundary reactions, cytosol, leaves the system: 4-Hydroxy-benzyl alcohol; 5'-deoxyribose; Bis-molybdopterin guanine dinucleotide; (2R,4S)-2-methyl-2,3,3,4-tetrahydroxytetrahydrofuran; Siroheme.